KBase model GCF_000013725.1: Cysteine and methionine metabolism
Organism: Methanococcoides burtonii DSM 6242
12 reactions and 10 genes.
The model file names no subsystems; reactions are grouped by the subsystem or pathway that their identifiers have in BiGG, VMH, KEGG or MetaCyc, so a group may be only a fragment of its pathway.

1. acetyl-CoA:L-serine O-acetyltransferase (rxn00423_c0), EC 2.3.1.30
   Acetyl-CoA + L-Serine => CoA + O-Acetyl-L-serine  (cytosol)
   Genes: epsC [MBUR_RS02110]

2. O3-acetyl-L-serine:hydrogen-sulfide 2-amino-2-carboxyethyltransferase (rxn00649_c0), EC 2.5.1.47, 2.5.1.65
   H2S + O-Acetyl-L-serine => Acetate + L-Cysteine  (cytosol)
   Genes: cysK [MBUR_RS02105]

3. S-methyl-5'-thioadenosine:phosphate S-methyl-5-thio-alpha-D-ribosyl-transferase (rxn01022_c0), EC 2.4.2.28
   Phosphate + 5-Methylthioadenosine <=> Adenine + methylthioribose-1-phosphate  (cytosol)
   Genes: MBUR_RS00935

4. 5-Methylthio-5-deoxy-D-ribose-1-phosphate ketol-isomerase (rxn03057_c0), EC 5.3.1.23
   methylthioribose-1-phosphate <=> methylthioribulose-1-phosphate  (cytosol)
   Genes: MBUR_RS10950

5. O4-succinyl-L-homoserine:hydrogen sulfide S-(3-amino-3-carboxypropyl)transferase (rxn05957_c0), EC 2.5.1.-, 2.5.1.48
   H2S + O-Succinyl-L-homoserine => Succinate + Homocysteine  (cytosol)
   Genes: MBUR_RS04095

6. 5-Methyltetrahydropteroyltri-L-glutamate:L-homocysteine S-methyltransferase (rxn03052_c0), EC 2.1.1.14
   Homocysteine + 5-Methyltetrahydropteroyltri-L-glutamate <=> L-Methionine + Tetrahydropteroyltri-L-glutamate  (cytosol)
   Genes: MBUR_RS09050

7. ATP:L-methionine S-adenosyltransferase (rxn00126_c0), EC 2.5.1.6
   H2O + ATP + L-Methionine => Phosphate + PPi + S-Adenosyl-L-methionine + H+  (cytosol)
   Genes: MBUR_RS06850

8. L-methionine:oxidized-thioredoxin S-oxidoreductase (rxn06077_c0), EC 1.8.4.13, 1.8.4.14
   H2O + L-Methionine + trdox <=> L-Methionine S-oxide + trdrd  (cytosol)
   Genes: msrA [MBUR_RS12055]

9. O-acetyl-L-homoserine acetate-lyase (L-homocysteine forming) (rxn06078_c0)
   H2S2O3 + O-Acetyl-L-homoserine + trdrd => Acetate + H+ + Sulfite + Homocysteine + trdox  (cytosol)
   Genes: MBUR_RS04095

10. S-Adenosyl-L-homocysteine hydrolase (rxn00141_c0), EC 3.3.1.1
   H2O + S-Adenosyl-homocysteine <=> Homocysteine + Adenosine  (cytosol)
   Genes: MBUR_RS06075

11. Acetyl-CoA:L-homoserine O-acetyltransferase (rxn01303_c0), EC 2.3.1.31
   Acetyl-CoA + L-Homoserine => CoA + O-Acetyl-L-homoserine  (cytosol)
   Genes: metX [MBUR_RS04100]

12. O-acetyl-L-homoserine:hydrogen sulfide S-(3-amino-3-carboxypropyl)transferase (rxn00952_c0), EC 2.5.1.49, 4.2.99.10
   H2S + O-Acetyl-L-homoserine => Acetate + Homocysteine  (cytosol)
   Genes: MBUR_RS04095